Cagra.2692s0006 targets
Capsella grandiflora, PlantRegMap

Method: promoter motif matches that lie in conserved elements or pass the FunTFBS conservation filter

Targets with a functional binding site (FunTFBS) (44):
Cagra.0050s0058, Cagra.0086s0008, Cagra.0244s0005, Cagra.0342s0027, Cagra.0402s0049, Cagra.0534s0012, Cagra.0534s0021, Cagra.0618s0002, Cagra.0684s0032, Cagra.0716s0070, Cagra.0888s0033, Cagra.11502s0011, Cagra.12113s0007, Cagra.1261s0018, Cagra.1268s0031, Cagra.1317s0061, Cagra.1317s0067, Cagra.1317s0068, Cagra.1642s0025, Cagra.1671s0307, Cagra.1695s0005, Cagra.1725s0099, Cagra.1735s0007, Cagra.2238s0067, Cagra.2238s0068,
Cagra.2516s0015, Cagra.2564s0020, Cagra.2799s0001, Cagra.3285s0014, Cagra.3364s0001, Cagra.3392s0018, Cagra.3542s0012, Cagra.3866s0001, Cagra.4006s0008, Cagra.4093s0016, Cagra.4195s0008, Cagra.4354s0018, Cagra.4622s0004, Cagra.5180s0004, Cagra.6594s0027, Cagra.6745s0002, Cagra.7458s0001, Cagra.8452s0006, Cagra.8559s0002

Targets with a motif in a conserved element (167):
Cagra.0179s0020, Cagra.0799s0015, Cagra.4686s0007, Cagra.2969s0006, Cagra.2622s0003, Cagra.0686s0012, Cagra.1725s0097, Cagra.7053s0002, Cagra.0003s0001, Cagra.1664s0001, Cagra.0086s0004, Cagra.4348s0003, Cagra.0062s0016, Cagra.0993s0010, Cagra.1511s0001, Cagra.3166s0039, Cagra.1508s0133, Cagra.0179s0044, Cagra.4395s0070, Cagra.16630s0008, Cagra.0926s0048, Cagra.0876s0036, Cagra.1889s0009, Cagra.3696s0004, Cagra.0094s0026,
Cagra.13232s0001, Cagra.0487s0008, Cagra.0578s0009, Cagra.6845s0031, Cagra.2492s0001, Cagra.15822s0004, Cagra.1226s0012, Cagra.3217s0004, Cagra.7055s0009, Cagra.2636s0021, Cagra.0568s0055, Cagra.0301s0024, Cagra.0570s0019, Cagra.0179s0021, Cagra.3182s0003, Cagra.0016s0001, Cagra.0622s0005, Cagra.2968s0019, Cagra.0824s0092, Cagra.16070s0002, Cagra.1361s0026, Cagra.8407s0001, Cagra.0612s0091, Cagra.0134s0006, Cagra.0605s0036,
Cagra.0179s0043, Cagra.1226s0098, Cagra.1642s0054, Cagra.2098s0029, Cagra.12113s0009, Cagra.5017s0014, Cagra.0084s0055, Cagra.2991s0007, Cagra.0076s0004, Cagra.0753s0013, Cagra.1226s0001, Cagra.3782s0019, Cagra.4093s0003, Cagra.4169s0015, Cagra.0891s0070, Cagra.2471s0055, Cagra.0487s0014, Cagra.3501s0011, Cagra.12929s0002, Cagra.0568s0081, Cagra.1725s0098, Cagra.6952s0014, Cagra.5557s0001, Cagra.1262s0038, Cagra.1226s0013,
Cagra.3706s0051, Cagra.8874s0013, Cagra.3166s0005, Cagra.7242s0003, Cagra.3373s0024, Cagra.3467s0049, Cagra.1642s0053, Cagra.0569s0017, Cagra.0612s0071, Cagra.12562s0002, Cagra.1629s0057, Cagra.4586s0009, Cagra.1696s0012, Cagra.6943s0020, Cagra.0993s0103, Cagra.2471s0012, Cagra.2564s0006, Cagra.5414s0063, Cagra.3501s0019, Cagra.0448s0009, Cagra.24523s0002, Cagra.0147s0022, Cagra.1504s0036, Cagra.0753s0014, Cagra.7250s0006,
Cagra.21986s0008, Cagra.0259s0015, Cagra.1629s0059, Cagra.1681s0006, Cagra.4003s0031, Cagra.0844s0035, Cagra.1262s0037, Cagra.1629s0058, Cagra.0050s0056, Cagra.0666s0023, Cagra.1914s0014, Cagra.0635s0032, Cagra.1968s0020, Cagra.0612s0102, Cagra.3704s0005, Cagra.3954s0016, Cagra.1968s0019, Cagra.3343s0005, Cagra.1080s0001, Cagra.2515s0031, Cagra.3527s0017, Cagra.3706s0045, Cagra.1562s0010, Cagra.1843s0003, Cagra.3790s0009,
Cagra.0487s0012, Cagra.3501s0149, Cagra.0568s0054, Cagra.3807s0031, Cagra.5650s0006, Cagra.0210s0007, Cagra.3126s0003, Cagra.0926s0098, Cagra.1504s0028, Cagra.3346s0019, Cagra.1968s0075, Cagra.1742s0024, Cagra.0578s0078, Cagra.7352s0004, Cagra.0993s0069, Cagra.1062s0061, Cagra.10840s0016, Cagra.0114s0052, Cagra.0612s0101, Cagra.4395s0193, Cagra.4395s0141, Cagra.0210s0014, Cagra.0454s0002, Cagra.3517s0004, Cagra.4395s0194,
Cagra.3812s0002, Cagra.1561s0054, Cagra.6777s0019, Cagra.1517s0004, Cagra.1632s0029, Cagra.3706s0052, Cagra.0568s0212, Cagra.12696s0003, Cagra.1317s0018, Cagra.6845s0066, Cagra.0876s0006, Cagra.7254s0018, Cagra.2026s0013, Cagra.1629s0011, Cagra.1225s0042, Cagra.1642s0026, Cagra.1914s0024
